FMN biosynthesis in Micromonospora eburnea

Class: Cofactor biosynthesis. Proteins placed by automatic annotation (unreviewed entries).

Sub-pathway: FMN from riboflavin (ATP route)
Step 1 of 1: riboflavin kinase (EC 2.7.1.26); FAD synthase (EC 2.7.7.2). Genes: GA0070604_1407 (A0A1C6TZ35)
  riboflavin + ATP = FMN + ADP + H(+) [RHEA:14357]
  FMN + ATP + H(+) = FAD + diphosphate [RHEA:17237]
